# Fatty acid biosynthesis - Clostridium fermenticellae
KEGG pathway cfer00061
Organism: Clostridium fermenticellae (Prokaryotes > Bacteria > Clostridia > Clostridium)
The steps and any description are KEGG's general ones. This genome's genes are matched to them by orthology.
Class: Metabolism > Lipid metabolism

[Fatty acid biosynthesis, elongation (module M00083, complete in this genome)]
1) Acetyl-[acyl-carrier protein] + Malonyl-[acyl-carrier protein] => Acetoacetyl-[acp]. Acetyl-[acyl-carrier protein] + Malonyl-[acyl-carrier protein] <=> Acetoacetyl-[acp] + CO2 + Acyl-carrier protein (R04355, EC 2.3.1.179). Catalysed by 3-oxoacyl-[acyl-carrier-protein] synthase II: fabF (D4Z93_12755).
2) Acetoacetyl-[acp] <=> (3R)-3-Hydroxybutanoyl-[acyl-carrier protein]. (3R)-3-Hydroxybutanoyl-[acyl-carrier protein] + NADP+ <=> Acetoacetyl-[acp] + NADPH + H+ (R04533, EC 1.1.1.100). Catalysed by 3-oxoacyl-[acyl-carrier protein] reductase: fabG (D4Z93_12760), D4Z93_04930.
3) (3R)-3-Hydroxybutanoyl-[acyl-carrier protein] <=> But-2-enoyl-[acyl-carrier protein]. (3R)-3-Hydroxybutanoyl-[acyl-carrier protein] <=> But-2-enoyl-[acyl-carrier protein] + H2O (R04428, EC 4.2.1.59). Catalysed by 3-hydroxyacyl-[acyl-carrier-protein] dehydratase: fabZ (D4Z93_12745).
4) But-2-enoyl-[acyl-carrier protein] <=> Butyryl-[acp]. Butyryl-[acp] + NAD+ <=> But-2-enoyl-[acyl-carrier protein] + NADH + H+ (R04429, EC 1.3.1.9). Catalysed by enoyl-[acyl-carrier protein] reductase II: fabK (D4Z93_12770).
5) Butyryl-[acp] + Malonyl-[acyl-carrier protein] => 3-Oxohexanoyl-[acp]. Butyryl-[acp] + Malonyl-[acyl-carrier protein] <=> 3-Oxohexanoyl-[acp] + CO2 + Acyl-carrier protein (R04952, EC 2.3.1.179). Catalysed by 3-oxoacyl-[acyl-carrier-protein] synthase II: fabF.
6) 3-Oxohexanoyl-[acp] <=> (3R)-3-Hydroxyhexanoyl-[acyl-carrier protein]. (3R)-3-Hydroxyhexanoyl-[acyl-carrier protein] + NADP+ <=> 3-Oxohexanoyl-[acp] + NADPH + H+ (R04953, EC 1.1.1.100). Catalysed by 3-oxoacyl-[acyl-carrier protein] reductase: fabG, D4Z93_04930.
7) (3R)-3-Hydroxyhexanoyl-[acyl-carrier protein] <=> trans-Hex-2-enoyl-[acp]. (3R)-3-Hydroxyhexanoyl-[acyl-carrier protein] <=> trans-Hex-2-enoyl-[acp] + H2O (R04954, EC 4.2.1.59). Catalysed by 3-hydroxyacyl-[acyl-carrier-protein] dehydratase: fabZ.
8) trans-Hex-2-enoyl-[acp] <=> Hexanoyl-[acp]. Hexanoyl-[acp] + NAD+ <=> trans-Hex-2-enoyl-[acp] + NADH + H+ (R04955, EC 1.3.1.9). Catalysed by enoyl-[acyl-carrier protein] reductase II: fabK.
9) Hexanoyl-[acp] + Malonyl-[acyl-carrier protein] => 3-Oxooctanoyl-[acp]. Hexanoyl-[acp] + Malonyl-[acyl-carrier protein] <=> 3-Oxooctanoyl-[acp] + CO2 + Acyl-carrier protein (R04957, EC 2.3.1.179). Catalysed by 3-oxoacyl-[acyl-carrier-protein] synthase II: fabF.
10) 3-Oxooctanoyl-[acp] <=> (3R)-3-Hydroxyoctanoyl-[acyl-carrier protein]. (3R)-3-Hydroxyoctanoyl-[acyl-carrier protein] + NADP+ <=> 3-Oxooctanoyl-[acp] + NADPH + H+ (R04536, EC 1.1.1.100). Catalysed by 3-oxoacyl-[acyl-carrier protein] reductase: fabG, D4Z93_04930.
11) (3R)-3-Hydroxyoctanoyl-[acyl-carrier protein] <=> trans-Oct-2-enoyl-[acp]. (3R)-3-Hydroxyoctanoyl-[acyl-carrier protein] <=> trans-Oct-2-enoyl-[acp] + H2O (R04537, EC 4.2.1.59). Catalysed by 3-hydroxyacyl-[acyl-carrier-protein] dehydratase: fabZ.
12) trans-Oct-2-enoyl-[acp] <=> Octanoyl-[acp]. Octanoyl-[acp] + NAD+ <=> trans-Oct-2-enoyl-[acp] + NADH + H+ (R04958, EC 1.3.1.9). Catalysed by enoyl-[acyl-carrier protein] reductase II: fabK.
13) Octanoyl-[acp] + Malonyl-[acyl-carrier protein] => 3-Oxodecanoyl-[acp]. Octanoyl-[acp] + Malonyl-[acyl-carrier protein] <=> 3-Oxodecanoyl-[acp] + CO2 + Acyl-carrier protein (R04960, EC 2.3.1.179). Catalysed by 3-oxoacyl-[acyl-carrier-protein] synthase II: fabF.
14) 3-Oxodecanoyl-[acp] <=> (3R)-3-Hydroxydecanoyl-[acyl-carrier protein]. (3R)-3-Hydroxydecanoyl-[acyl-carrier protein] + NADP+ <=> 3-Oxodecanoyl-[acp] + NADPH (R04534, EC 1.1.1.100). Catalysed by 3-oxoacyl-[acyl-carrier protein] reductase: fabG, D4Z93_04930.
15) (3R)-3-Hydroxydecanoyl-[acyl-carrier protein] <=> trans-Dec-2-enoyl-[acp]. (3R)-3-Hydroxydecanoyl-[acyl-carrier protein] <=> trans-Dec-2-enoyl-[acp] + H2O (R04535, EC 4.2.1.59). Catalysed by 3-hydroxyacyl-[acyl-carrier-protein] dehydratase: fabZ.
16) trans-Dec-2-enoyl-[acp] <=> Decanoyl-[acp]. Decanoyl-[acp] + NAD+ <=> trans-Dec-2-enoyl-[acp] + NADH + H+ (R04961, EC 1.3.1.9). Catalysed by enoyl-[acyl-carrier protein] reductase II: fabK.
17) Decanoyl-[acp] + Malonyl-[acyl-carrier protein] => 3-Oxododecanoyl-[acp]. Decanoyl-[acp] + Malonyl-[acyl-carrier protein] <=> 3-Oxododecanoyl-[acp] + CO2 + Acyl-carrier protein (R04963, EC 2.3.1.179). Catalysed by 3-oxoacyl-[acyl-carrier-protein] synthase II: fabF.
18) 3-Oxododecanoyl-[acp] <=> (3R)-3-Hydroxydodecanoyl-[acyl-carrier protein]. (3R)-3-Hydroxydodecanoyl-[acyl-carrier protein] + NADP+ <=> 3-Oxododecanoyl-[acp] + NADPH + H+ (R04964, EC 1.1.1.100). Catalysed by 3-oxoacyl-[acyl-carrier protein] reductase: fabG, D4Z93_04930.
19) (3R)-3-Hydroxydodecanoyl-[acyl-carrier protein] <=> trans-Dodec-2-enoyl-[acp]. (3R)-3-Hydroxydodecanoyl-[acyl-carrier protein] <=> trans-Dodec-2-enoyl-[acp] + H2O (R04965, EC 4.2.1.59). Catalysed by 3-hydroxyacyl-[acyl-carrier-protein] dehydratase: fabZ.
20) trans-Dodec-2-enoyl-[acp] <=> Dodecanoyl-[acyl-carrier protein]. Dodecanoyl-[acyl-carrier protein] + NAD+ <=> trans-Dodec-2-enoyl-[acp] + NADH + H+ (R04724, EC 1.3.1.9). Catalysed by enoyl-[acyl-carrier protein] reductase II: fabK.
21) Dodecanoyl-[acyl-carrier protein] + Malonyl-[acyl-carrier protein] => 3-Oxotetradecanoyl-[acp]. Dodecanoyl-[acyl-carrier protein] + Malonyl-[acyl-carrier protein] <=> 3-Oxotetradecanoyl-[acp] + CO2 + Acyl-carrier protein (R04726, EC 2.3.1.179). Catalysed by 3-oxoacyl-[acyl-carrier-protein] synthase II: fabF.
22) 3-Oxotetradecanoyl-[acp] <=> (3R)-3-Hydroxytetradecanoyl-[acyl-carrier protein]. (3R)-3-Hydroxytetradecanoyl-[acyl-carrier protein] + NADP+ <=> 3-Oxotetradecanoyl-[acp] + NADPH + H+ (R04566, EC 1.1.1.100). Catalysed by 3-oxoacyl-[acyl-carrier protein] reductase: fabG, D4Z93_04930.
23) (3R)-3-Hydroxytetradecanoyl-[acyl-carrier protein] <=> trans-Tetradec-2-enoyl-[acp]. (3R)-3-Hydroxytetradecanoyl-[acyl-carrier protein] <=> trans-Tetradec-2-enoyl-[acp] + H2O (R04568, EC 4.2.1.59). Catalysed by 3-hydroxyacyl-[acyl-carrier-protein] dehydratase: fabZ.
24) trans-Tetradec-2-enoyl-[acp] <=> Tetradecanoyl-[acp]. Tetradecanoyl-[acp] + NAD+ <=> trans-Tetradec-2-enoyl-[acp] + NADH + H+ (R04966, EC 1.3.1.9). Catalysed by enoyl-[acyl-carrier protein] reductase II: fabK.
25) Tetradecanoyl-[acp] + Malonyl-[acyl-carrier protein] => 3-Oxohexadecanoyl-[acp]. Tetradecanoyl-[acp] + Malonyl-[acyl-carrier protein] <=> 3-Oxohexadecanoyl-[acp] + CO2 + Acyl-carrier protein (R04968, EC 2.3.1.179). Catalysed by 3-oxoacyl-[acyl-carrier-protein] synthase II: fabF.
26) 3-Oxohexadecanoyl-[acp] <=> (3R)-3-Hydroxypalmitoyl-[acyl-carrier protein]. (3R)-3-Hydroxypalmitoyl-[acyl-carrier protein] + NADP+ <=> 3-Oxohexadecanoyl-[acp] + NADPH + H+ (R04543, EC 1.1.1.100). Catalysed by 3-oxoacyl-[acyl-carrier protein] reductase: fabG, D4Z93_04930.
27) (3R)-3-Hydroxypalmitoyl-[acyl-carrier protein] <=> trans-Hexadec-2-enoyl-[acp]. (3R)-3-Hydroxypalmitoyl-[acyl-carrier protein] <=> trans-Hexadec-2-enoyl-[acp] + H2O (R04544, EC 4.2.1.59). Catalysed by 3-hydroxyacyl-[acyl-carrier-protein] dehydratase: fabZ.
28) trans-Hexadec-2-enoyl-[acp] <=> Hexadecanoyl-[acp]. Hexadecanoyl-[acp] + NAD+ <=> trans-Hexadec-2-enoyl-[acp] + NADH + H+ (R04969, EC 1.3.1.9). Catalysed by enoyl-[acyl-carrier protein] reductase II: fabK.

[Fatty acid biosynthesis, initiation (module M00082, partly present)]
1) Acetyl-CoA <=> Malonyl-CoA. ATP + Acetyl-CoA + HCO3- <=> ADP + Orthophosphate + Malonyl-CoA (R00742, EC 6.4.1.2). Catalysed by acetyl-CoA carboxylase, biotin carboxylase subunit: D4Z93_12740; acetyl-CoA carboxylase biotin carboxyl carrier protein: accB (D4Z93_12750).
2) Malonyl-CoA => Malonyl-[acyl-carrier protein]. Malonyl-CoA + Acyl-carrier protein <=> CoA + Malonyl-[acyl-carrier protein] (R01626, EC 2.3.1.39). Catalysed by [acyl-carrier-protein] S-malonyltransferase: fabD (D4Z93_12765).
3) From the substrate of step 1: Acetyl-CoA => Acetyl-[acyl-carrier protein]. Reaction R01624. No gene is listed for this step.
4) Acetyl-[acyl-carrier protein] + Malonyl-[acyl-carrier protein] => Acetoacetyl-[acp]. Reaction R04355 (fabF), as in step 1 of module M00083.
- Alternative to steps 3-4: Acetyl-CoA + Malonyl-[acyl-carrier protein] => Acetoacetyl-[acp]. Acetyl-CoA + Malonyl-[acyl-carrier protein] <=> Acetoacetyl-[acp] + CoA + CO2 (R10707, EC 2.3.1.180). Catalysed by 3-oxoacyl-[acyl-carrier-protein] synthase III: D4Z93_12775.

[Further reactions]
- Hexadecanoic acid => Palmitoyl-CoA. ATP + Hexadecanoic acid + CoA <=> AMP + Palmitoyl-CoA + Diphosphate (R01280, EC 6.2.1.3). Catalysed by long-chain-fatty-acid---CoA ligase: D4Z93_11530.
- Acyl-[acyl-carrier protein] + Malonyl-[acyl-carrier protein] => 3-Oxoacyl-[acyl-carrier protein]. Acyl-[acyl-carrier protein] + Malonyl-[acyl-carrier protein] <=> 3-Oxoacyl-[acyl-carrier protein] + CO2 + Acyl-carrier protein (R02768, EC 2.3.1.179). Catalysed by 3-oxoacyl-[acyl-carrier-protein] synthase II: fabF.
- 3-Oxoacyl-[acyl-carrier protein] <=> (3R)-3-Hydroxyacyl-[acyl-carrier protein]. (3R)-3-Hydroxyacyl-[acyl-carrier protein] + NADP+ <=> 3-Oxoacyl-[acyl-carrier protein] + NADPH + H+ (R02767, EC 1.1.1.100). Catalysed by 3-oxoacyl-[acyl-carrier protein] reductase: fabG, D4Z93_04930.
- (3R)-3-Hydroxyacyl-[acyl-carrier protein] <=> trans-2,3-Dehydroacyl-[acyl-carrier protein]. (3R)-3-Hydroxyacyl-[acyl-carrier protein] <=> trans-2,3-Dehydroacyl-[acyl-carrier protein] + H2O (R10208, EC 4.2.1.59). Catalysed by 3-hydroxyacyl-[acyl-carrier-protein] dehydratase: fabZ.
- trans-2,3-Dehydroacyl-[acyl-carrier protein] <=> Acyl-[acyl-carrier protein]. Acyl-[acyl-carrier protein] + NAD+ <=> trans-2,3-Dehydroacyl-[acyl-carrier protein] + NADH + H+ (R01403, EC 1.3.1.9). Catalysed by enoyl-[acyl-carrier protein] reductase II: fabK.
- Hexadecanoyl-[acp] + Malonyl-[acyl-carrier protein] => 3-Oxostearoyl-[acp]. Hexadecanoyl-[acp] + Malonyl-[acyl-carrier protein] <=> 3-Oxostearoyl-[acp] + Acyl-carrier protein + CO2 (R07762, EC 2.3.1.179). Catalysed by 3-oxoacyl-[acyl-carrier-protein] synthase II: fabF.
- 3-Oxostearoyl-[acp] <=> (3R)-3-Hydroxyoctadecanoyl-[acyl-carrier protein]. 3-Oxostearoyl-[acp] + NADPH + H+ <=> (3R)-3-Hydroxyoctadecanoyl-[acyl-carrier protein] + NADP+ (R07763, EC 1.1.1.100). Catalysed by 3-oxoacyl-[acyl-carrier protein] reductase: fabG, D4Z93_04930.
- (3R)-3-Hydroxyoctadecanoyl-[acyl-carrier protein] <=> (2E)-Octadecenoyl-[acp]. (3R)-3-Hydroxyoctadecanoyl-[acyl-carrier protein] <=> (2E)-Octadecenoyl-[acp] + H2O (R07764, EC 2.3.1.-, 4.2.1.-). Catalysed by 3-hydroxyacyl-[acyl-carrier-protein] dehydratase: fabZ.
- (2E)-Octadecenoyl-[acp] <=> Octadecanoyl-[acyl-carrier protein]. (2E)-Octadecenoyl-[acp] + NADH + H+ <=> Octadecanoyl-[acyl-carrier protein] + NAD+ (R07765, EC 1.3.1.9). Catalysed by enoyl-[acyl-carrier protein] reductase II: fabK.
- Long-chain fatty acid => Long-chain acyl-CoA. ATP + Long-chain fatty acid + CoA <=> AMP + Diphosphate + Long-chain acyl-CoA (R00390, EC 6.2.1.3). Catalysed by long-chain-fatty-acid---CoA ligase: D4Z93_11530.

[Other genes on the map]
- D4Z93_11535: acyl carrier protein [K02078]
- D4Z93_05705: acyl carrier protein [K02078]

[Modules complete in this genome]
- beta-Oxidation, acyl-CoA synthesis (M00086)
- Fatty acid biosynthesis, elongation (M00083)
